Riboflavin/FAD biosynthesis in Flavihumibacter rivuli IMCC34838

Genome GCF_018595685.2 (Bacteroidota); 7 of 12 orthologous groups present.

- ribA, GTP cyclohydrolase II (COG0807; EC 3.5.4.25): KJS94_RS02490 (WP_214447173.1, 404 aa)
- RibD1, Diaminohydroxyphosphoribosylaminopyrimidine deaminase (COG0117; EC 3.5.4.26): KJS94_RS00700 (WP_239804235.1, 353 aa)
- RibD2, 5-amino-6-(5-phosphoribosylamino)uracil reductase (COG1985; EC 1.1.1.193): KJS94_RS00700 (WP_239804235.1, 353 aa), KJS94_RS04495 (WP_214446120.1, 234 aa)
- RibB, 3,4-dihydroxy-2-butanone 4-phosphate synthase (COG0108; EC 4.1.99.12): KJS94_RS02490 (WP_214447173.1, 404 aa)
- RibE, 6,7-dimethyl-8-ribityllumazine synthase (COG0054; EC 2.5.1.78): KJS94_RS05355 (WP_214446286.1, 166 aa)
- RibC, Riboflavin synthase (COG0307; EC 2.5.1.9): KJS94_RS08110 (WP_214447722.1, 198 aa)
- RibF1, FAD synthase (COG0196; EC 2.7.7.2): KJS94_RS05915 (WP_239804307.1, 323 aa)
Not found in this genome: gch3 (COG2429), ArfB (COG1402), RibCA (COG1731), RifK (COG1339), RibL (COG0615)
